A KEGG organism pathway
Organism: Geoglobus acetivorans (Prokaryotes > Archaea > Methanobacteriota > Geoglobus)
The steps and any description are KEGG's general ones. This genome's genes are matched to them by orthology.

Genes:
  GACE_0390: Single-stranded-DNA-specific exonuclease RecJ [K07462; EC 3.1.-.-]
  GACE_1308: Single-stranded-DNA-specific exonuclease RecJ [K07462; EC 3.1.-.-]
  GACE_0413: DNA polymerase III epsilon subunit [K02342; EC 2.7.7.7]
  GACE_1988: DNA polymerase III epsilon subunit [K02342; EC 2.7.7.7]

The pathway described above: Homologous recombination - Geoglobus acetivorans
KEGG pathway gac03440
Class: Genetic Information Processing > Replication and repair
